A KEGG organism pathway
Organism: Campylobacter jejuni subsp. jejuni NCTC 11168 = ATCC 700819 (Prokaryotes > Bacteria > Campylobacterota > Campylobacter)
Derived from the reference map by orthology, which does not show that the pathway is active here.

[Reaction sequence 1]
1) Oxaloacetate + Acetyl-CoA <=> Citrate. Citrate + CoA <=> Acetyl-CoA + H2O + Oxaloacetate (R00351, EC 2.3.3.1). Catalysed by citrate synthase: gltA (Cj1682c).
2) Citrate <=> Isocitrate. Citrate <=> cis-Aconitate + H2O (R01325, EC 4.2.1.3). Catalysed by aconitate hydratase 2 / 2-methylisocitrate dehydratase: acnB (Cj0835c). Then: Isocitrate <=> cis-Aconitate + H2O (R01900, EC 4.2.1.3). Catalysed by aconitate hydratase 2 / 2-methylisocitrate dehydratase: acnB. Alternatively: Citrate <=> Isocitrate (R01324, EC 4.2.1.3). Catalysed by aconitate hydratase 2 / 2-methylisocitrate dehydratase: acnB.
3) Isocitrate => 2-Oxoglutarate. Isocitrate + NADP+ <=> Oxalosuccinate + NADPH + H+ (R01899, EC 1.1.1.42). Catalysed by isocitrate dehydrogenase: icd (Cj0531). Then: Oxalosuccinate <=> 2-Oxoglutarate + CO2 (R00268, EC 1.1.1.42). Catalysed by isocitrate dehydrogenase: icd. Alternatively: Isocitrate + NADP+ <=> 2-Oxoglutarate + CO2 + NADPH + H+ (R00267, EC 1.1.1.42). Catalysed by isocitrate dehydrogenase: icd.

[Reaction sequence 2 (genes listed for only part of it)]
1) Acetyl-CoA + Oxaloacetate <=> Citrate. Reaction R00351 (gltA), as in step 1 of reaction sequence 1.
2) Citrate <=> Isocitrate. Reaction R01325 (acnB), as in step 2 of reaction sequence 1. Then: Reaction R01900 (acnB), as in step 2 of reaction sequence 1. Alternatively: Reaction R01324 (acnB), as in step 2 of reaction sequence 1.
3) Isocitrate => 2-Oxoglutarate. Reaction R01899 (icd), as in step 3 of reaction sequence 1. Then: Reaction R00268 (icd), as in step 3 of reaction sequence 1. Alternatively: Reaction R00267 (icd), as in step 3 of reaction sequence 1.
4) 2-Oxoglutarate + Enzyme N6-(lipoyl)lysine => [Dihydrolipoyllysine-residue succinyltransferase] S-succinyldihydrolipoyllysine. Reaction R00621 then R03316 or R01700. No gene is listed for this step.
5) [Dihydrolipoyllysine-residue succinyltransferase] S-succinyldihydrolipoyllysine <=> Succinyl-CoA + Enzyme N6-(dihydrolipoyl)lysine. Reaction R02570. No gene is listed for this step.
6) Enzyme N6-(dihydrolipoyl)lysine <=> Enzyme N6-(lipoyl)lysine. Reaction R07618. No gene is listed for this step.
- Alternative to steps 4-5: 2-Oxoglutarate <=> Succinyl-CoA. 2 Reduced ferredoxin + Succinyl-CoA + CO2 + 2 H+ <=> 2 Oxidized ferredoxin + 2-Oxoglutarate + CoA (R01197, EC 1.2.7.11, 1.2.7.3). Catalysed by 2-oxoglutarate/2-oxoacid ferredoxin oxidoreductase subunit alpha: oorA (Cj0536); 2-oxoglutarate/2-oxoacid ferredoxin oxidoreductase subunit beta: oorB (Cj0537); 2-oxoglutarate ferredoxin oxidoreductase subunit delta: oorD (Cj0535); 2-oxoglutarate ferredoxin oxidoreductase subunit gamma: oorC (Cj0538).
7) Succinyl-CoA <=> Succinate. ATP + Succinate + CoA <=> ADP + Orthophosphate + Succinyl-CoA (R00405, EC 6.2.1.5). Catalysed by succinyl-CoA synthetase alpha subunit: sucD (Cj0534); succinyl-CoA synthetase beta subunit: sucC (Cj0533).
8) Succinate <=> Fumarate. Quinone + Succinate <=> Hydroquinone + Fumarate (R02164, EC 1.3.5.1). Catalysed by succinate dehydrogenase flavoprotein subunit: frdA (Cj0409); succinate dehydrogenase iron-sulfur subunit: sdhB (Cj0438); succinate dehydrogenase cytochrome b subunit: sdhC (Cj0439); succinate dehydrogenase iron-sulfur subunit: frdB (Cj0410); succinate dehydrogenase subunit C: frdC (Cj0408).
9) Fumarate <=> (S)-Malate. (S)-Malate <=> Fumarate + H2O (R01082, EC 4.2.1.2). Catalysed by fumarate hydratase, class II: fumC (Cj1364c).
10) (S)-Malate => Oxaloacetate. (S)-Malate + NAD+ <=> Oxaloacetate + NADH + H+ (R00342, EC 1.1.1.37). Catalysed by malate dehydrogenase: mdh (Cj0532). Alternatively: (S)-Malate + Quinone <=> Oxaloacetate + Hydroquinone (R00361, EC 1.1.5.4). Catalysed by malate dehydrogenase (quinone): mqo (Cj0393c).

[Further reactions]
- Pyruvate <=> Acetyl-CoA. 2 Reduced ferredoxin + Acetyl-CoA + CO2 + 2 H+ <=> 2 Oxidized ferredoxin + Pyruvate + CoA (R01196, EC 1.2.7.1, 1.2.7.11). Catalysed by 2-oxoglutarate/2-oxoacid ferredoxin oxidoreductase subunit alpha: oorA; 2-oxoglutarate/2-oxoacid ferredoxin oxidoreductase subunit beta: oorB; pyruvate-ferredoxin/flavodoxin oxidoreductase: Cj1476c.
- Oxaloacetate => Phosphoenolpyruvate. ATP + Oxaloacetate <=> ADP + Phosphoenolpyruvate + CO2 (R00341, EC 4.1.1.49). Catalysed by phosphoenolpyruvate carboxykinase (ATP): pckA (Cj0932c).
- Pyruvate => Oxaloacetate. ATP + Pyruvate + HCO3- <=> ADP + Orthophosphate + Oxaloacetate (R00344, EC 6.4.1.1). Catalysed by pyruvate carboxylase subunit A: pycA (Cj1037c); pyruvate carboxylase subunit B: pycB (Cj0933c).

[Compounds on the reference map, across all species]
Pyruvate; Acetyl-CoA; 2-Oxoglutarate; Oxaloacetate; Succinate; Thiamin diphosphate; Phosphoenolpyruvate; Succinyl-CoA; Fumarate; (S)-Malate; Citrate; Isocitrate; cis-Aconitate; 2-(alpha-Hydroxyethyl)thiamine diphosphate; Oxalosuccinate; 3-Carboxy-1-hydroxypropyl-ThPP; Enzyme N6-(lipoyl)lysine; Enzyme N6-(dihydrolipoyl)lysine; [Dihydrolipoyllysine-residue succinyltransferase] S-succinyldihydrolipoyllysine; [Dihydrolipoyllysine-residue acetyltransferase] S-acetyldihydrolipoyllysine

The pathway described above: Citrate cycle (TCA cycle) - Campylobacter jejuni subsp. jejuni NCTC 11168 = ATCC 700819
KEGG pathway cje00020
Class: Metabolism > Carbohydrate metabolism

The citrate cycle (TCA cycle, Krebs cycle) is an important aerobic pathway for the final steps of the oxidation of carbohydrates and fatty acids. The cycle starts with acetyl-CoA, the activated form of acetate, derived from glycolysis and pyruvate oxidation for carbohydrates and from beta oxidation of fatty acids. The two-carbon acetyl group in acetyl-CoA is transferred to the four-carbon compound of oxaloacetate to form the six-carbon compound of citrate. In a series of reactions two carbons in citrate are oxidized to CO2 and the reaction pathway supplies NADH for use in the oxidative phosphorylation and other metabolic processes. The pathway also supplies important precursor metabolites including 2-oxoglutarate. At the end of the cycle the remaining four-carbon part is transformed back to oxaloacetate. According to the genome sequence data, many organisms seem to lack genes for the full cycle, but contain genes for specific segments.

[Modules complete in this genome]
- Citrate cycle, first carbon oxidation, oxaloacetate => 2-oxoglutarate (M00010)
- Gluconeogenesis, oxaloacetate => fructose-6P (M00003)
- Pyruvate oxidation, pyruvate => acetyl-CoA (M00307)

[Related pathways]
- Glycolysis / Gluconeogenesis; Fatty acid biosynthesis; Oxidative phosphorylation; Arginine biosynthesis; Alanine, aspartate and glutamate metabolism; Valine, leucine and isoleucine degradation; Tyrosine metabolism; D-Amino acid metabolism; Glyoxylate and dicarboxylate metabolism
